MapMan bin: Protein translocation > nucleus > nucleocytoplasmic transport > nuclear pore complex (NPC) > transmembrane ring > nucleoporin (GP210)
Species: Oryza sativa ssp. japonica
Database: MapMan bin assignment (PLAZA 5.0)
Identifier: 23.5.1.1.4.1
Parent bin: Protein translocation > nucleus > nucleocytoplasmic transport > nuclear pore complex (NPC) > transmembrane ring

Genes assigned to this bin (1):
- LOC4347873 (nuclear pore complex protein GP210)
